Organism: Elachura formosa. Proteins placed by automatic annotation (unreviewed entries).

Sub-pathway: UDP-alpha-D-glucuronate from UDP-alpha-D-glucose
Step 1 of 1: UDP-glucose 6-dehydrogenase (EC 1.1.1.22). Genes: Ugdh (ELAFOR_R04478, A0A851TTZ0)
  UDP-alpha-D-glucose + 2 NAD(+) + H2O = UDP-alpha-D-glucuronate + 2 NADH + 3 H(+) [RHEA:23596]

Pathway: UDP-alpha-D-glucuronate biosynthesis (nucleotide-sugar biosynthesis) in Elachura formosa.
